Organism: Homo sapiens

Components:
1. IFT74 (Intraflagellar transport protein 74 homolog, UniProt Q96LB3)
2. SIGLEC7 (Sialic acid-binding Ig-like lectin 7, UniProt Q9Y286)

hu.MAP: huMAP3_11968.1
Evidence: machine learning method evidence used in automatic assertion (ECO:0008004)

Complex: Predicted complex IFT74-SIGLEC7
Complex Portal accession: CPX-19434